Protein ubiquitination in Channa argus

Class: Protein modification. Proteins placed by automatic annotation (unreviewed entries).

Member: non-specific serine/threonine protein kinase (EC 2.7.11.1). Genes: EXN66_Car006090 (A0A6G1PJK7), EXN66_Car012694 (A0A6G1Q3P1)
  L-seryl-[protein] + ATP = O-phospho-L-seryl-[protein] + ADP + H(+) [RHEA:17989]
  L-threonyl-[protein] + ATP = O-phospho-L-threonyl-[protein] + ADP + H(+) [RHEA:46608]
Member: small monomeric GTPase (EC 3.6.5.2). Genes: EXN66_Car015424 (A0A6G1QB72), EXN66_Car019695 (A0A6G1QNF7)
  GTP + H2O = GDP + phosphate + H(+) [RHEA:19669]
Other members. Genes: EXN66_Car002079 (A0A6G1P836), EXN66_Car002241 (A0A6G1P8M9), EXN66_Car002389 (A0A6G1P8Z6), EXN66_Car002742 (A0A6G1P9U1), EXN66_Car002696 (A0A6G1PA72), EXN66_Car002795 (A0A6G1PA96), EXN66_Car003142 (A0A6G1PAZ6), EXN66_Car003299 (A0A6G1PBK5), EXN66_Car003545 (A0A6G1PCD9), EXN66_Car003738 (A0A6G1PDG4), EXN66_Car004308 (A0A6G1PF28), EXN66_Car004802 (A0A6G1PFP8), EXN66_Car004804 (A0A6G1PFW6), EXN66_Car004650 (A0A6G1PG46), EXN66_Car004914 (A0A6G1PG75), EXN66_Car004935 (A0A6G1PGE7), EXN66_Car004965 (A0A6G1PGH4), EXN66_Car005405 (A0A6G1PHQ9), EXN66_Car005494 (A0A6G1PHV7), EXN66_Car005549 (A0A6G1PI15), EXN66_Car005773 (A0A6G1PIE6), EXN66_Car005460 (A0A6G1PIH0), EXN66_Car005782 (A0A6G1PII1), EXN66_Car005628 (A0A6G1PIX0), EXN66_Car005942 (A0A6G1PIZ0), EXN66_Car006053 (A0A6G1PJA1), EXN66_Car006066 (A0A6G1PJM4), EXN66_Car006454 (A0A6G1PKC0), EXN66_Car006886 (A0A6G1PLL0), EXN66_Car006890 (A0A6G1PLQ1), EXN66_Car006927 (A0A6G1PLW4), EXN66_Car006888 (A0A6G1PM10), EXN66_Car007236 (A0A6G1PMK3), EXN66_Car007330 (A0A6G1PMZ6), EXN66_Car007209 (A0A6G1PN11), EXN66_Car007334 (A0A6G1PN58), EXN66_Car007817 (A0A6G1PP70), EXN66_Car007591 (A0A6G1PPJ2), EXN66_Car008486 (A0A6G1PR81), EXN66_Car008192 (A0A6G1PR92), EXN66_Car008481 (A0A6G1PR95), EXN66_Car008578 (A0A6G1PRK5), EXN66_Car008595 (A0A6G1PRR9), EXN66_Car008625 (A0A6G1PRU8), EXN66_Car008771 (A0A6G1PS33), EXN66_Car009028 (A0A6G1PSV9), EXN66_Car009335 (A0A6G1PTV2), RNF168 (EXN66_Car009142, A0A6G1PTZ6), EXN66_Car009262 (A0A6G1PUB7), EXN66_Car009755 (A0A6G1PV19), EXN66_Car009544 (A0A6G1PV67), EXN66_Car009825 (A0A6G1PV90), EXN66_Car009839 (A0A6G1PVF4), EXN66_Car010333 (A0A6G1PWP1), EXN66_Car010616 (A0A6G1PX84), EXN66_Car010553 (A0A6G1PXB3), EXN66_Car010837 (A0A6G1PXU6), EXN66_Car010664 (A0A6G1PYD3), EXN66_Car010774 (A0A6G1PYP3), EXN66_Car011125 (A0A6G1PZ07), EXN66_Car011112 (A0A6G1PZN6), EXN66_Car011154 (A0A6G1PZP8), EXN66_Car011705 (A0A6G1Q0N0), EXN66_Car011719 (A0A6G1Q0Y0), EXN66_Car011742 (A0A6G1Q1H9), EXN66_Car011752 (A0A6G1Q1I9), EXN66_Car011939 (A0A6G1Q1K8), EXN66_Car012240 (A0A6G1Q229), EXN66_Car012519 (A0A6G1Q2J7), EXN66_Car012447 (A0A6G1Q2U1), EXN66_Car012620 (A0A6G1Q2U5), EXN66_Car012510 (A0A6G1Q2V0), EXN66_Car012457 (A0A6G1Q2V1), EXN66_Car012276 (A0A6G1Q2V9), EXN66_Car012518 (A0A6G1Q312), EXN66_Car012532 (A0A6G1Q3B6), EXN66_Car012687 (A0A6G1Q3C3), EXN66_Car012464 (A0A6G1Q3M1), EXN66_Car012920 (A0A6G1Q3N9), EXN66_Car012504 (A0A6G1Q3R6), EXN66_Car012666 (A0A6G1Q472), EXN66_Car013028 (A0A6G1Q506), EXN66_Car012966 (A0A6G1Q525), EXN66_Car013625 (A0A6G1Q6B6), EXN66_Car014299 (A0A6G1Q7W6), EXN66_Car014304 (A0A6G1Q7Y2), EXN66_Car014552 (A0A6G1Q8I9), EXN66_Car014600 (A0A6G1Q9B1), EXN66_Car014988 (A0A6G1Q9J1), EXN66_Car014884 (A0A6G1Q9M3), EXN66_Car015127 (A0A6G1Q9W6), EXN66_Car015154 (A0A6G1QAF0), EXN66_Car015419 (A0A6G1QB16), EXN66_Car015819 (A0A6G1QC64), EXN66_Car016097 (A0A6G1QCL6), EXN66_Car016144 (A0A6G1QDA0), EXN66_Car016318 (A0A6G1QDA3), EXN66_Car016399 (A0A6G1QDH9), EXN66_Car016053 (A0A6G1QE14), EXN66_Car016233 (A0A6G1QEJ6), EXN66_Car016913 (A0A6G1QF95), EXN66_Car016917 (A0A6G1QFR1), EXN66_Car017707 (A0A6G1QI01), EXN66_Car017634 (A0A6G1QIL7), RNF8 (EXN66_Car018678, A0A6G1QJV7), EXN66_Car018547 (A0A6G1QKE8), EXN66_Car018426 (A0A6G1QKG7), EXN66_Car018983 (A0A6G1QL64), EXN66_Car019023 (A0A6G1QLA4), EXN66_Car019012 (A0A6G1QLH3), EXN66_Car019035 (A0A6G1QLK2), EXN66_Car019123 (A0A6G1QLK6), EXN66_Car019220 (A0A6G1QLT8), EXN66_Car019061 (A0A6G1QM38), EXN66_Car019076 (A0A6G1QMC3), EXN66_Car018984 (A0A6G1QMI1), EXN66_Car019196 (A0A6G1QMP4), EXN66_Car019513 (A0A6G1QMP9), EXN66_Car019505 (A0A6G1QMX1), EXN66_Car019525 (A0A6G1QMZ0), EXN66_Car019929 (A0A6G1QNE4), EXN66_Car020009 (A0A6G1QNM6), EXN66_Car019756 (A0A6G1QPB3), EXN66_Car020309 (A0A6G1QPH0), EXN66_Car020201 (A0A6G1QPK0), EXN66_Car020237 (A0A6G1QQQ0), EXN66_Car020115 (A0A6G1QQR8), EXN66_Car020587 (A0A6G1QR04), EXN66_Car020509 (A0A6G1QR64), EXN66_Car020768 (A0A6G1QRI3), EXN66_Car020864 (A0A6G1QS99), EXN66_Car021068 (A0A6G1QSC4), EXN66_Car021138 (A0A6G1QSJ3), EXN66_Car021551 (A0A6G1QT12), EXN66_Car021274 (A0A6G1QTG0), EXN66_Car021525 (A0A6G1QTL1), EXN66_Car021558 (A0A6G1QTQ8), EXN66_Car022112 (A0A6G1QUN7), EXN66_Car022094 (A0A6G1QUX4), EXN66_Car022504 (A0A6G1QW23), EXN66_Car022241 (A0A6G1QW50), EXN66_Car022271 (A0A6G1QW84), EXN66_Car000017 (A0A6G1QWI3), EXN66_Car022371 (A0A6G1QWI5), EXN66_Car000095 (A0A6G1QWQ0), EXN66_Car000593 (A0A6G1QXJ9), EXN66_Car001053 (A0A6G1QYW0), EXN66_Car000439 (A0A6G1QYW2), EXN66_Car000736 (A0A6G1QZ15), EXN66_Car001201 (A0A6G1R0P0), EXN66_Car001735 (A0A6G1R0T6), EXN66_Car001683 (A0A6G1R1Y5)
